Nucleotide Salvage Pathway in Litoreibacter arenae DSM 19593
Subsystem of EMBL GEMs Litoreibacter arenae DSM 19593, a genome-scale metabolic model of Litoreibacter arenae DSM 19593. It holds 97 reactions and 54 genes.
The model file names no subsystems; reactions are grouped by the subsystem or pathway that their identifiers have in BiGG, VMH, KEGG or MetaCyc, so a group may be only a fragment of its pathway.

- 2',3'-Cyclic UMP + H2O => 3'-UMP + H+ in the periplasm. 2',3'-cyclic-nucleotide phosphodiesterase (UMP) (periplasm) (EC 3.1.4.16), encoded by WP_021101264.1.
- 3'-UMP + H2O => Phosphate + Uridine in the periplasm. 3'-nucleotidase (UMP) (periplasm) (EC 3.1.3.6), encoded by WP_021101264.1.
- 2',3'-Cyclic CMP + H2O => 3'-cmp + H+ in the periplasm. 2',3'-cyclic-nucleotide phosphodiesterase (CMP) (periplasm) (EC 3.1.4.16), encoded by WP_021101264.1.
- 3'-cmp + H2O => Cytidine + Phosphate in the periplasm. 3'-nucleotidase (CMP) (periplasm) (EC 3.1.3.6), encoded by WP_021101264.1.
- 2',3'-Cyclic AMP + H2O => 3'-AMP + H+ in the periplasm. 2',3'-cyclic-nucleotide phosphodiesterase (AMP) (periplasm) (EC 3.1.4.16), encoded by WP_021101264.1.
- 3'-AMP + H2O => Adenosine + Phosphate in the periplasm. 3'-nucleotidase (AMP) (periplasm) (EC 3.1.3.6), encoded by WP_021101264.1.
- 2',3'-Cyclic GMP + H2O => 3'-GMP + H+ in the periplasm. 2',3'-cyclic-nucleotide phosphodiesterase (GMP) (periplasm) (EC 3.1.4.16), encoded by WP_021101264.1.
- 3'-GMP + H2O => Guanosine + Phosphate in the periplasm. 3'-nucleotidase (GMP) (periplasm) (EC 3.1.3.6), encoded by WP_021101264.1.
- AMP + ATP <=> 2 ADP in the cytosol. Adenylate kinase (EC 2.7.4.3), encoded by WP_021099537.1.
- AMP + GTP <=> ADP + GDP in the cytosol. Adentylate kinase (GTP) (EC 2.7.4.4), encoded by WP_021099537.1.
- ATP => CAMP + Diphosphate in the cytosol. Adenylate cyclase (EC 4.6.1.1), no gene assigned.
- CAMP + H2O => AMP + H+ in the cytosol. 3',5'-cyclic-nucleotide phosphodiesterase (EC 3.1.4.53), encoded by WP_040818757.1.
- AMP + H2O => Adenine + Alpha-D-Ribose 5-phosphate in the cytosol. AMP nucleosidase (EC 3.2.2.4), encoded by WP_021102796.1.
- Adenine + H+ + H2O => Hypoxanthine + Ammonium in the cytosol. Adenine deaminase (EC 3.5.4.2), encoded by WP_040819470.1.
- H2O + Hypoxanthine + NAD+ => H+ + NADH + Xanthine in the cytosol. Hypoxanthine dehydrogenase (EC 1.17.1.4), encoded by WP_021100458.1 or WP_021100601.1 or WP_021101143.1 or (WP_021100222.1 and WP_021100223.1).
- Phosphate + Xanthosine <=> Alpha-D-Ribose 1-phosphate + Xanthine in the cytosol. Purine-nucleoside phosphorylase (Xanthosine) (EC 2.4.2.1), encoded by WP_021101070.1.
- Adenosine + Phosphate <=> Adenine + Alpha-D-Ribose 1-phosphate in the cytosol. Purine-nucleoside phosphorylase (Adenosine) (EC 2.4.2.1), encoded by WP_021101070.1.
- Adenine + 5-Phospho-alpha-D-ribose 1-diphosphate => AMP + Diphosphate in the cytosol. Adenine phosphoribosyltransferase (EC 2.4.2.8), encoded by WP_021099513.1.
- Deoxyadenosine + Phosphate <=> 2-Deoxy-D-ribose 1-phosphate + Adenine in the cytosol. Purine-nucleoside phosphorylase (Deoxyadenosine) (EC 2.4.2.1), encoded by WP_021101070.1.
- Deoxyuridine + Phosphate <=> 2-Deoxy-D-ribose 1-phosphate + Uracil in the cytosol. Deoxyuridine phosphorylase (EC 2.4.2.4), encoded by WP_021101569.1.
- Deoxyguanosine + Phosphate <=> 2-Deoxy-D-ribose 1-phosphate + Guanine in the cytosol. Purine-nucleoside phosphorylase (Deoxyguanosine) (EC 2.4.2.4), encoded by WP_021101070.1.
- Deoxyinosine + Phosphate <=> 2-Deoxy-D-ribose 1-phosphate + Hypoxanthine in the cytosol. Purine-nucleoside phosphorylase (Deoxyinosine) (EC 2.4.2.4), encoded by WP_021101070.1.
- Phosphate + Thymidine <=> 2-Deoxy-D-ribose 1-phosphate + Thymine in the cytosol. Thymidine phosphorylase (EC 2.4.2.4), encoded by WP_021101569.1.
- Hypoxanthine + 5-Phospho-alpha-D-ribose 1-diphosphate => IMP + Diphosphate in the cytosol. Hypoxanthine phosphoribosyltransferase (Hypoxanthine) (EC 2.4.2.8), encoded by WP_021100371.1 or WP_021100482.1.
- Inosine + Phosphate <=> Hypoxanthine + Alpha-D-Ribose 1-phosphate in the cytosol. Purine-nucleoside phosphorylase (Inosine) (EC 2.4.2.15), encoded by WP_021101070.1.
- Guanosine + Phosphate <=> Guanine + Alpha-D-Ribose 1-phosphate in the cytosol. Purine-nucleoside phosphorylase (Guanosine) (EC 2.4.2.15), encoded by WP_021101070.1.
- Guanine + H+ + H2O => Ammonium + Xanthine in the cytosol. Guanine deaminase (EC 3.5.4.3), encoded by WP_021100226.1 or WP_021100768.1.
- H2O + NAD+ + Xanthine => H+ + NADH + Urate in the cytosol. Xanthine dehydrogenase (EC 1.17.1.4), encoded by WP_021100458.1 or WP_021100601.1 or WP_021101143.1 or WP_021101523.1 or (WP_021100222.1 and WP_021100223.1).
- 5-Phospho-alpha-D-ribose 1-diphosphate + Xanthine => Diphosphate + Xanthosine 5'-phosphate in the cytosol. Xanthine phosphoribosyltransferase (EC 2.4.2.8), encoded by WP_021100371.1.
- H2O + Xanthosine 5'-phosphate => Phosphate + Xanthosine in the cytosol. 5'-nucleotidase (XMP) (EC 3.1.3.5), encoded by WP_021101264.1.
- H2O + Xanthosine => D-Ribose + Xanthine in the cytosol. Xanthosine hydrolase (EC 3.2.2.1), encoded by WP_021100790.1 or WP_021101562.1.
- Guanine + 5-Phospho-alpha-D-ribose 1-diphosphate => GMP + Diphosphate in the cytosol. Guanine phosphoribosyltransferase (EC 2.4.2.8), encoded by WP_021100371.1 or WP_021100482.1.
- ATP + GMP <=> ADP + GDP in the cytosol. Guanylate kinase (GMP:ATP) (EC 2.7.4.8), encoded by WP_021100431.1.
- GMP + H2O => Guanosine + Phosphate in the cytosol. 5'-nucleotidase (GMP) (EC 3.1.3.5), encoded by WP_021101264.1.
- 5-Phospho-alpha-D-ribose 1-diphosphate + Uracil => Diphosphate + UMP in the cytosol. Uracil phosphoribosyltransferase (EC 2.4.2.9), encoded by WP_021101572.1.
- H2O + UMP => Phosphate + Uridine in the cytosol. 5'-nucleotidase (UMP) (EC 3.1.3.5), encoded by WP_021101264.1.
- ATP + Uridine => ADP + H+ + UMP in the cytosol. Uridine kinase  ATPUridine (EC 2.7.1.48), encoded by WP_021101678.1.
- ATP + UMP <=> ADP + UDP in the cytosol. UMP kinase (EC 2.7.4.4), encoded by WP_021100413.1 or WP_021102206.1.
- GTP + Uridine => GDP + H+ + UMP in the cytosol. Uridine kinase (GTP:Uridine) (EC 2.7.1.48), encoded by WP_021101678.1.
- ATP + H+ + H2O => ITP + Ammonium in the cytosol. ATP amine hydrolysis (spontaneous) (EC 3.5.4.18), spontaneous (no gene).
- AMP + ITP <=> ADP + IDP in the cytosol. Adentylate kinase (ITP), encoded by WP_021099537.1.
- H2O + ITP => H+ + IDP + Phosphate in the cytosol. Nucleoside-triphosphatase (ITP) (EC 3.6.1.5), encoded by WP_040818763.1.
- H2O + ITP => H+ + IMP + Diphosphate in the cytosol. Nucleoside triphosphate pyrophosphorylase (itp) (EC 3.6.1.8), encoded by WP_021102686.1.
- Cytosine + H+ + H2O => Ammonium + Uracil in the cytosol. Cytosine deaminase (EC 3.5.4.1), encoded by WP_021100778.1 or WP_021101689.1.
- ATP + CMP <=> ADP + CDP in the cytosol. Cytidylate kinase (CMP) (EC 2.7.4.25), encoded by WP_021100413.1 or WP_021102206.1.
- ATP + CDP <=> ADP + CTP in the cytosol. Nucleoside-diphosphate kinase (ATP:CDP) (EC 2.7.4.6), encoded by WP_021100569.1.
- CTP + H2O => CDP + H+ + Phosphate in the cytosol. Nucleoside-triphosphatase (CTP) (EC 3.6.1.5), encoded by WP_040818763.1.
- CDP + Reduced thioredoxin => DCDP + H2O + Oxidized thioredoxin in the cytosol. Ribonucleoside-diphosphate reductase (CDP) (EC 1.17.4.1), encoded by WP_021100365.1 or WP_021100960.1 or WP_021102478.1 or WP_021102882.1.
- ATP + DCMP <=> ADP + DCDP in the cytosol. Cytidylate kinase (dCMP) (EC 2.7.4.25), encoded by WP_021100413.1 or WP_021102206.1.
- ATP + DCDP <=> ADP + DCTP in the cytosol. Nucleoside-diphosphate kinase (ATP:dCDP) (EC 2.7.4.6), encoded by WP_021100569.1.
- DCTP + H2O => DCMP + H+ + Diphosphate in the cytosol. Nucleoside triphosphate pyrophosphorylase (dctp) (EC 3.6.1.65), encoded by WP_021100396.1 or WP_040819112.1 or WP_040819203.1.
- DCMP + H2O => Deoxycytidine + Phosphate in the cytosol. 5'-nucleotidase (dCMP) (EC 3.1.3.89), encoded by WP_021101264.1.
- Deoxycytidine + H+ + H2O => Deoxyuridine + Ammonium in the cytosol. Deoxycytidine deaminase (EC 3.5.4.5), encoded by WP_021101568.1.
- ATP + Deoxyuridine => ADP + DUMP + H+ in the cytosol. Deoxyuridine kinase (ATP:Deoxyuridine) (EC 2.7.1.21), encoded by WP_021101029.1.
- DUMP + H2O => Deoxyuridine + Phosphate in the cytosol. 5'-nucleotidase (dUMP) (EC 3.1.3.89), encoded by WP_021101264.1.
- DUMP + 5,10-Methylenetetrahydrofolate => 7,8-Dihydrofolate + DTMP in the cytosol. Thymidylate synthase (EC 2.1.1.45), encoded by WP_021101144.1.
- ATP + DTMP <=> ADP + DTDP in the cytosol. DTMP kinase (EC 2.7.4.9), encoded by WP_021100014.1.
- ATP + DTDP <=> ADP + DTTP in the cytosol. Nucleoside-diphosphate kinase (ATP:dTDP) (EC 2.7.4.6), encoded by WP_021100569.1.
- DTTP + H2O => DTMP + H+ + Diphosphate in the cytosol. Nucleoside triphosphate pyrophosphorylase (dttp) (EC 3.6.1.19), encoded by WP_021100396.1.
- DTMP + H2O => Phosphate + Thymidine in the cytosol. 5'-nucleotidase (dTMP) (EC 3.1.3.89), encoded by WP_021101264.1.
- ATP + Thymidine => ADP + DTMP + H+ in the cytosol. Thymidine kinase (ATP:thymidine) (EC 2.7.1.21), encoded by WP_021101029.1.
- ATP + DUMP <=> ADP + DUDP in the cytosol. Uridylate kinase (dUMP) (EC 2.7.4.9), encoded by WP_021100413.1.
- ATP + DUDP <=> ADP + DUTP in the cytosol. Nucleoside-diphosphate kinase (ATP:dUDP) (EC 2.7.4.6), encoded by WP_021100569.1.
- DUTP + H2O => DUMP + H+ + Diphosphate in the cytosol. DUTP diphosphatase (EC 3.6.1.23), encoded by WP_021101035.1.
- CTP + H2O => CMP + H+ + Diphosphate in the cytosol. Nucleoside triphosphate pyrophosphorylase (ctp) (EC 3.6.1.8), encoded by WP_021100396.1 or WP_040819112.1 or WP_040819203.1.
- 2 GTP => 2 Diphosphate + Cyclic diguanosine monophosphate in the cytosol. Diguanylate cyclase, encoded by WP_021099595.1 or WP_021100210.1 or WP_021100262.1 or WP_021102538.1 or WP_040818498.1 or WP_040818757.1 or WP_051153756.1 or WP_083483474.1.
- GTP + H+ + H2O => Ammonium + XTP in the cytosol. GTP amine hydrolysis (spontaneous), spontaneous (no gene).
- H2O + XTP => H+ + Diphosphate + Xanthosine 5'-phosphate in the cytosol. Nucleoside triphosphate pyrophosphorylase (xtp) (EC 3.6.1.66), encoded by WP_021102686.1.
- H2O + 5-Phosphoguanylyl(3->5)guanosine => 2 GMP + H+ in the cytosol. Linear diguanylate phosphodiesterase, no gene assigned.
- ATP + GDP <=> ADP + GTP in the cytosol. Nucleoside-diphosphate kinase (ATP:GDP) (EC 2.7.4.6), encoded by WP_021100569.1.
- ATP + UDP <=> ADP + UTP in the cytosol. Nucleoside-diphosphate kinase (ATP:UDP) (EC 2.7.4.6), encoded by WP_021100569.1.
- H2O + UTP => H+ + Diphosphate + UMP in the cytosol. Nucleoside triphosphate pyrophosphorylase (utp) (EC 3.6.1.8), encoded by WP_021100396.1.
- ATP + H+ + Nicotinate D-ribonucleotide <=> Deamino-NAD+ + Diphosphate in the cytosol. Nicotinate-nucleotide adenylyltransferase (EC 2.7.7.18), encoded by WP_021101220.1.
- CMP + H2O => Cytidine + Phosphate in the cytosol. 5'-nucleotidase (CMP) (EC 3.1.3.91), encoded by WP_021101264.1.
- Cytidine + H+ + H2O => Ammonium + Uridine in the cytosol. Cytidine deaminase (EC 3.5.4.5), encoded by WP_021101568.1.
- ATP + Cytidine => ADP + CMP + H+ in the cytosol. ATP:cytidine 5'-phosphotransferase (EC 2.7.1.48), encoded by WP_021101678.1.
- Cytidine + GTP => CMP + GDP + H+ in the cytosol. Cytidine kinase (GTP) (EC 2.7.1.48), encoded by WP_021101678.1.
- AMP + H2O => Adenosine + Phosphate in the cytosol. 5'-nucleotidase (AMP) (EC 3.1.3.5), encoded by WP_021101264.1.
- Adenosine + H+ + H2O => Inosine + Ammonium in the cytosol. Adenosine deaminase (EC 3.5.4.4), encoded by WP_021101571.1.
- H2O + Inosine => Hypoxanthine + D-Ribose in the cytosol. Inosine hydrolase (EC 3.2.2.8), encoded by WP_021100790.1 or WP_021101562.1.
- Adenosine + ATP => ADP + AMP + H+ in the cytosol. Adenosine kinase (EC 2.7.1.74), encoded by WP_021099537.1 or WP_021101172.1.
- GTP + H2O => GDP + H+ + Phosphate in the cytosol. Nucleoside-triphosphatase (GTP) (EC 3.6.5.6), encoded by WP_040818763.1.
- GTP + H2O => GMP + H+ + Diphosphate in the cytosol. Nucleoside triphosphate pyrophosphorylase (gtp) (EC 3.6.1.8), encoded by WP_021100396.1 or WP_040819112.1.
- ATP + H2O => AMP + H+ + Diphosphate in the cytosol. Nucleoside triphosphate pyrophosphorylase (atp) (EC 3.6.1.8), encoded by WP_021100396.1.
- ADP + Reduced thioredoxin => DADP + H2O + Oxidized thioredoxin in the cytosol. Ribonucleoside-diphosphate reductase (ADP) (EC 1.17.4.1), encoded by WP_021100365.1 or WP_021100960.1 or WP_021102478.1 or WP_021102882.1.
- ATP + DAMP <=> ADP + DADP in the cytosol. Deoxyadenylate kinase (EC 2.7.4.3), encoded by WP_021099537.1 or WP_021102542.1.
- ATP + DADP <=> ADP + DATP in the cytosol. Nucleoside-diphosphate kinase (ATP:dADP) (EC 2.7.4.6), encoded by WP_021100569.1.
- DATP + H2O => DAMP + H+ + Diphosphate in the cytosol. Nucleoside triphosphate pyrophosphorylase (datp) (EC 3.6.1.19), encoded by WP_021100396.1.
- DAMP + H2O => Deoxyadenosine + Phosphate in the cytosol. 5'-nucleotidase (dAMP) (EC 3.1.3.89), encoded by WP_021101264.1.
- Deoxyadenosine + H+ + H2O => Deoxyinosine + Ammonium in the cytosol. Deoxyadenosine deaminase (EC 3.5.4.4), encoded by WP_021101571.1.
- GDP + Reduced thioredoxin => DGDP + H2O + Oxidized thioredoxin in the cytosol. Ribonucleoside-diphosphate reductase (GDP) (EC 1.17.4.1), encoded by WP_021100365.1 or WP_021100960.1 or WP_021102478.1 or WP_021102882.1.
- ATP + DGMP <=> ADP + DGDP in the cytosol. Deoxyguanylate kinase (dGMP:ATP) (EC 2.7.4.8), encoded by WP_021100431.1.
- ATP + DGDP <=> ADP + DGTP in the cytosol. Nucleoside-diphosphate kinase (ATP:dGDP) (EC 2.7.4.6), encoded by WP_021100569.1.
- DGTP + H2O => DGMP + H+ + Diphosphate in the cytosol. Nucleoside triphosphate pyrophosphorylase (dgtp) (EC 3.6.1.19), encoded by WP_021100396.1 or WP_040819112.1.
- DGMP + H2O => Deoxyguanosine + Phosphate in the cytosol. 5'-nucleotidase (dGMP) (EC 3.1.3.89), encoded by WP_021101264.1.
- DGTP + H2O => Deoxyguanosine + Inorganic triphosphate in the cytosol. Nucleoside triphosphate tripolyhydrolase (EC 3.1.5.1), encoded by WP_021101829.1.
- Reduced thioredoxin + UDP => DUDP + H2O + Oxidized thioredoxin in the cytosol. Ribonucleoside-diphosphate reductase (UDP) (EC 1.17.4.1), encoded by WP_021100365.1 or WP_021100960.1 or WP_021102478.1 or WP_021102882.1.

Genes: WP_021101264.1, WP_021101571.1, WP_040819470.1, WP_021099537.1, WP_021101172.1, WP_021099513.1, WP_021102796.1, WP_021100778.1, WP_021101689.1, WP_021101568.1, WP_021101678.1, WP_021100413.1, WP_021102206.1, WP_021102542.1, WP_021100431.1, WP_021099595.1, WP_021100210.1, WP_021100262.1, WP_021102538.1, WP_040818498.1, WP_040818757.1, WP_051153756.1, WP_083483474.1, WP_021100014.1, WP_021101029.1, WP_021101569.1, WP_021101035.1, WP_021100226.1, WP_021100768.1, WP_021100371.1, WP_021100482.1, WP_021100458.1, WP_021100601.1, WP_021101143.1, WP_021100222.1, WP_021100223.1, WP_021100790.1, WP_021101562.1, WP_021100569.1, WP_021101220.1, WP_040818763.1, WP_021100396.1, WP_040819112.1, WP_021102686.1, WP_040819203.1, WP_021101829.1, WP_021101070.1, WP_021100365.1, WP_021100960.1, WP_021102478.1, WP_021102882.1, WP_021101144.1, WP_021101572.1, WP_021101523.1